# Endocytosis - Haliotis asinina (tropical abalone)
KEGG pathway hasi04144
Organism: Haliotis asinina (tropical abalone) (Eukaryotes > Animals > other Protostomes > Mollusks)
Derived from the reference map by orthology, which does not show that the pathway is active here.
Only part of this genome's gene assignments is listed here.
Class: Cellular Processes > Transport and catabolism

Interactions and regulation (reference wiring, genes placed by orthology)
  137297962 [TGFBR1] phosphorylates 137259887 [SMAD3].
  The complex of 137286572 [SH3KBP1] + 137277402 [SH3GL]/137273414 [SH3GLB1] + 137287300 [CBL] binds 137297690 [EGFR]/137259394 [FGFR2].
  The complex of 137284776 [EPN] + 137290382 [EPS15] binds 137297690 [EGFR]/137259394 [FGFR2].
  137287300 [CBL] group (137287300 [CBL], 137277358 [NEDD4], 137284496 [TRAF6], 137298451 [RNF41], 137283633 [SMURF], 137257364 [WWP1]) ubiquitinates 137297690 [EGFR]/137259394 [FGFR2].
  137278135 [VPS45] binds 137296331 [RBSN].
  137296331 [RBSN] binds 137293849 [EHD1].
  137297716 [CHMP5] binds 137257610 [VPS4]/137259064 [VPS4]/137282556 [VPS4].
  137284726 [HGS] binds 137277686 [STAM].
  137273270 [FAM125] binds 137297639 [PDCD6IP].

Genes
  137259760: 1-phosphatidylinositol-4-phosphate 5-kinase [K00889; EC 2.7.1.68]
  137297353: beta-adrenergic-receptor kinase [K00910; EC 2.7.11.15]
  137286341: phospholipase D1/2 [K01115; EC 3.1.4.4]
  137273789: dynamin 1/3 [K01528; EC 3.6.5.5]
  137284496: TNF receptor-associated factor 6-like [K03175; EC 2.3.2.27]
  137260999: heat shock protein 70 B2-like [K03283]
  137272712: heat shock 70 kDa protein 1-like [K03283]
  137273868: heat shock protein 68-like [K03283]
  137273917: heat shock protein 68-like [K03283]
  137299195: heat shock 70 kDa protein cognate 4 [K03283]
  137255259: partitioning defective 3 homolog isoform X1 [K04237]
  137297690: epidermal growth factor receptor [K04361; EC 2.7.10.1]
  137267901: cdc42 homolog [K04393]
  137293636: cdc42 homolog [K04393]
  137294552: cdc42 homolog [K04393]
  137281882: beta-arrestin [K04439]
  137296202: ras-like GTP-binding protein RHO isoform X1 [K04513]
  137296686: transforming protein RhoA-like [K04513]
  137277825: clathrin light chain B [K04645]
  137255402: clathrin heavy chain [K04646]
  137297962: TGF-beta receptor type-1 [K04674; EC 2.7.11.30]
  137283633: E3 ubiquitin ligase SMURF1/2 [K04678; EC 2.3.2.26]
  137290629: zinc finger FYVE domain-containing protein 16-like isoform X1 [K04679]
  137277686: signal transducing adaptor molecule [K04705]
  137287300: E3 ubiquitin-protein ligase CBL [K04707; EC 2.3.2.27]
  137259394: fibroblast growth factor receptor 2 [K05093; EC 2.7.10.1]
  137257364: NEDD4-like E3 ubiquitin-protein ligase WWP1 [K05633; EC 2.3.2.26]
  137273116: actin related protein 2/3 complex, subunit 5 [K05754]
  137295938: actin related protein 2/3 complex, subunit 4 [K05755]
  137255225: actin related protein 2/3 complex, subunit 3 [K05756]
  137283353: actin related protein 2/3 complex, subunit 1A/1B [K05757]
  137256009: actin related protein 2/3 complex, subunit 2 [K05758]
  137267914: atypical protein kinase C iota type [K06069; EC 2.7.11.13]
  137257923: partitioning defective protein 6 [K06093]
  137296233: caveolin 1 [K06278]
  137286325: insulin-like growth factor 2 receptor [K06564]
  137259007: Ras-related protein Rab-22 [K07891]
  137296099: Ras-related protein Rab-7A [K07897; EC 3.6.5.2]
  137291882: Ras-related protein Rab-10 [K07903]
  137259892: Ras-related protein Rab-11B [K07905]
  137260252: ras-related protein Rab-11B [K07905]
  137268175: ADP-ribosylation factor 3-like [K07937]
  137281898: ADP-ribosylation factor 2 [K07937]
  137261088: ADP-ribosylation factor 6 [K07941]
  137265416: G protein-coupled receptor kinase [K08291; EC 2.7.11.16]
  137296694: F-actin-capping protein subunit alpha [K10364]
  137267918: F-actin-capping protein subunit beta [K10365]
  137256628: kinesin family member 5 (plus-end-directed kinesin ATPase) [K10396; EC 5.6.1.3]
  137277358: E3 ubiquitin-protein ligase NEDD4 [K10591; EC 2.3.2.26]
  137277402: endophilin-A [K11247]
  137273414: endophilin-B1-like isoform X1 [K11248]
  137261171: AP-2 complex subunit alpha [K11824]
  137268905: AP-2 complex subunit mu-1 [K11826]
  137295395: AP-2 complex subunit sigma-1 [K11827]
  137259266: ubiquitin carboxyl-terminal hydrolase 8 [K11839; EC 3.4.19.12]
  137285114: STAM-binding protein [K11866; EC 3.4.19.12]
  137298451: E3 ubiquitin-protein ligase NRDP1 [K11981; EC 2.3.2.27]
  137284726: hepatocyte growth factor-regulated tyrosine kinase substrate [K12182]
  137286708: ESCRT-I complex subunit TSG101 [K12183]
  137291895: ESCRT-I complex subunit VPS28 [K12184]
  137273270: ESCRT-I complex subunit MVB12 [K12186]
  137255659: ESCRT-II complex subunit VPS22 [K12188]
  137297845: ESCRT-II complex subunit VPS25 [K12189]
  137273954: ESCRT-II complex subunit VPS36 [K12190]
  137286251: charged multivesicular body protein 2A [K12191]
  137286820: charged multivesicular body protein 2B [K12192]
  137265584: charged multivesicular body protein 3 [K12193]
  137284870: charged multivesicular body protein 6 [K12195]
  137257610: vacuolar protein sorting-associated protein 4A-like [K12196]
  137259064: vacuolar protein sorting-associated protein 4-like [K12196]
  137282556: vacuolar protein sorting-associated protein 4-like [K12196]
  137297716: charged multivesicular body protein 5 [K12198]
  137297639: programmed cell death 6-interacting protein [K12200]
  137286572: SH3 domain-containing kinase-binding protein 1 [K12470]
  137284776: epsin [K12471]
  137290382: epidermal growth factor receptor substrate 15 [K12472]
  137296153: early endosome antigen 1 [K12478]
  137278135: vacuolar protein sorting-associated protein 45 [K12479]
  137296076: Rab GTPase-binding effector protein 1 [K12480]
  137296331: rabenosyn-5 [K12481]
  137285324: RUN and FYVE domain-containing protein 1/2 [K12482]
  137293849: EH domain-containing protein 1 [K12483]
  137283765: Rab11 family-interacting protein 3/4 [K12485]
  137290733: stromal membrane-associated protein [K12486]
  137296809: G protein-coupled receptor kinase interactor 2 [K12487]
  137278508: Arf-GAP with SH3 domain, ANK repeat and PH domain-containing protein [K12488]
  137268379: Arf-GAP with coiled-coil, ANK repeat and PH domain-containing protein [K12489]
  137297615: Arf-GAP with GTPase, ANK repeat and PH domain-containing protein 1/3/4/5/6/9/11 [K12491]
  137292234: ADP-ribosylation factor GTPase-activating protein 1 [K12492]
  137288246: ADP-ribosylation factor GTPase-activating protein 2/3 [K12493]
  137284692: PH and SEC7 domain-containing protein [K12494]
  137297027: IQ motif and SEC7 domain-containing protein [K12495]
  137298931: amphiphysin [K12562]
  137274012: folate receptor [K13649]
  137273433: phosphatidylinositol-4-phosphate 5-kinase-like protein 1 [K13712; EC 2.7.1.68]
  137265364: charged multivesicular body protein 7 [K15053]
  137293428: actin-related protein 2 [K17260]
  137277293: sorting nexin-1/2 [K17917]
  137286307: sorting nexin-3/12 [K17918]
  137298267: sorting nexin-4 [K17919]
  137274674: Arf-GAP with Rho-GAP domain, ANK repeat and PH domain-containing protein 1 [K18439]
  137285057: cytohesin [K18441]
  137290495: brefeldin A-inhibited guanine nucleotide-exchange protein [K18442]
  137284703: Golgi-specific brefeldin A-resistance guanine nucleotide exchange factor 1 [K18443]
  137296308: WASH complex subunit 1 [K18461]
  137278521: WASH complex subunit 2 [K18462]
  137287284: WASH complex subunit 3 [K18463]
  137290642: WASH complex subunit 5 [K18464]
  137297068: WASH complex subunit 4 [K18465]
  137261058: vacuolar protein sorting-associated protein 26A/B [K18466]
  137297894: vacuolar protein sorting-associated protein 29 [K18467]
  137257631: vacuolar protein sorting-associated protein 35 [K18468]
  137298910: actin-related protein 3 [K18584]
  137274005: spartin [K19366]
  137265691: protrudin [K19368]
  137286772: vacuolar protein sorting-associated protein IST1 [K19476]
  137259887: mothers against decapentaplegic homolog 3 [K23605]
